One subsystem of Gut microbiome atlas model msp_0249, a genome-scale metabolic model of unclassified Ruminococcaceae (metagenomic species pangenome msp_0249): 13 reactions.
The model file names no subsystems; reactions are grouped by the subsystem or pathway that their identifiers have in BiGG, VMH, KEGG or MetaCyc, so a group may be only a fragment of its pathway.

1. L-2-Aminoadipate:2-oxoglutarate aminotransferase, EC 2.6.1.39
   2-Oxoglutarate + L-2-Aminoadipate <=> L-Glutamate + 2-Oxoadipate  (cytosol)

2. Acetyl-L,L-diaminopimelate aminotransferase, EC 2.6.1.-
   2-Oxoglutarate + N-acetyl-LL-2,6-diaminopimelate <=> L-Glutamate + L-2-Acetamido-6-oxopimelate  (cytosol)

3. N-Succinyl-L-2,6-diaminoheptanedioate:2-ocoglytarate, EC 2.6.1.17
   2-Oxoglutarate + N-Succinyl-L-2,6-diaminopimelate <=> L-Glutamate + N-Succinyl-L-2-amino-6-oxopimelate  (cytosol)

4. Acetyl-CoA:L-2,3,4,5-tetrahydrodipicolinate N2-acetyltransferase, EC 2.3.1.89
   H2O + Acetyl-CoA + tetrahydrodipicolinate <=> CoA + L-2-Acetamido-6-oxopimelate  (cytosol)

5. N6-Acetyl-LL-2,6-diaminoheptanedioate amidohydrolase, EC 3.5.1.47
   H2O + N-acetyl-LL-2,6-diaminopimelate => Acetate + LL-2,6-Diaminopimelate  (cytosol)

6. LL-2,6-Diaminoheptanedioate 2-epimerase, EC 5.1.1.7
   LL-2,6-Diaminopimelate <=> meso-2,6-Diaminopimelate  (cytosol)

7. meso-2,6-Diaminoheptanedioate carboxy-lyase, EC 4.1.1.20
   H+ + meso-2,6-Diaminopimelate => CO2 + L-Lysine  (cytosol)

8. meso-2,6-diaminoheptanedioate:NADP+ oxidoreductase (deaminating), EC 1.4.1.16
   H2O + NADP + meso-2,6-Diaminopimelate <=> NADPH + NH3 + H+ + L-2-Amino-6-oxopimelate  (cytosol)

9. UDP-N-acetylmuramoyl-L-alanyl-D-glutamate:meso-2,6-, EC 6.3.2.13
   ATP + meso-2,6-Diaminopimelate + UDP-N-acetylmuramoyl-L-alanyl-D-glutamate => ADP + Phosphate + H+ + UDP-N-acetylmuramoyl-L-alanyl-D-gamma-glutamyl-meso-2-6-diaminopimelate  (cytosol)

10. UDP-N-acetylmuramoyl-L-alanyl-D-glutamyl-meso-2,6-, EC 6.3.2.10, 6.3.2.15
   ATP + Ala-Ala + UDP-N-acetylmuramoyl-L-alanyl-D-gamma-glutamyl-meso-2-6-diaminopimelate => ADP + Phosphate + H+ + UDP-N-acetylmuramoyl-L-alanyl-D-glutamyl-6-carboxy-L-lysyl-D-alanyl- D-alanine  (cytosol)

11. LL-2,6-diaminoheptanedioate:2-oxoglutarate aminotransferase, EC 2.6.1.83
   2-Oxoglutarate + LL-2,6-Diaminopimelate => H2O + L-Glutamate + H+ + tetrahydrodipicolinate  (cytosol)

12. 2,3,4,5-Tetrahydrodipicolinate:NAD+ oxidoreductase, EC 1.3.1.26
   NAD + tetrahydrodipicolinate <=> NADH + H+ + Dihydrodipicolinate  (cytosol)

13. 2,3,4,5-Tetrahydrodipicolinate:NADP+ oxidoreductase, EC 1.3.1.26
   NADP + tetrahydrodipicolinate <=> NADPH + H+ + Dihydrodipicolinate  (cytosol)

Subsystem: Lysine biosynthesis